Protein glycosylation in Candidatus Protochlamydia naegleriophila

Class: Protein modification. Proteins placed by automatic annotation (unreviewed entries).

Other members. Genes: PNK_0340 (A0A0U5J7B8)
